A KEGG organism pathway
Organism: Dactylosporangium aurantiacum (Prokaryotes > Bacteria > Actinomycetota > Dactylosporangium)
Genes are placed on KEGG's reference pathway by orthology. The organism may not use every step.

Genes:
* Daura_07610: ribonuclease III [K03685; EC 3.1.26.3]
* orn (Daura_46095): oligoribonuclease [K13288; EC 3.1.-.-]
* Daura_09760: RIO-like kinase [K07178; EC 2.7.11.1]

The pathway described above: Ribosome biogenesis in eukaryotes - Dactylosporangium aurantiacum
KEGG pathway daur03008
Class: Genetic Information Processing > Translation
